MapMan bin: Protein biosynthesis > translation initiation > Pre-Initiation Complex (PIC) module > eIF3 mRNA-to-PIC binding complex > component eIF3e
Species: Avicennia marina
Database: MapMan bin assignment (PLAZA 5.0)
Identifier: 17.4.1.3.5
Parent bin: Protein biosynthesis > translation initiation > Pre-Initiation Complex (PIC) module > eIF3 mRNA-to-PIC binding complex

Genes assigned to this bin (1):
- MSTRG.6406
